One subsystem of EMBL GEMs Oceanobacillus senegalensis Marseille P3587, a genome-scale metabolic model of Oceanobacillus senegalensis Marseille P3587: 3 reactions and 2 genes.
The model file names no subsystems; reactions are grouped by the subsystem or pathway that their identifiers have in BiGG, VMH, KEGG or MetaCyc, so a group may be only a fragment of its pathway.

1. Starch hydrolysis by alpha-1,4-amylase and alpha-1,6 pullulanase
   499 H2O + Starch n=1200 repeat units (300 repeat units amylose, 900 repeat units amylopectin, corresponds to potatoe starch) → 100 D-Glucose + 100 Maltose + 300 Maltotriose  (extracellular space)
   Genes: WP_085992761.1 and WP_085993595.1

2. Amylose hydrolysis by alpha-1,4-amylase
   199 H2O + Amylose (n=300 repeat units, alpha-1,4-glc) → 100 D-Glucose + 100 Maltose  (extracellular space)
   Genes: WP_085992761.1

3. Pullulane hydrolysis by alpha-1,6 pullulanase and ?
   399 H2O + Pullulan (n=1200 repeat units, alpha-1,4 and alph-1,6 bounds) → 400 Maltotriose  (extracellular space)
   Genes: WP_085993595.1

Subsystem: Starch metabolism